Phospholipid metabolism in Melissococcus plutonius ATCC 35311

Class: Lipid metabolism. Proteins placed by automatic annotation (unreviewed entries).

Member: acyl phosphate:glycerol-3-phosphate acyltransferase (EC 2.3.1.275). Genes: plsY (MPTP_1114, F3YAN9)
  an acyl phosphate + sn-glycerol 3-phosphate = a 1-acyl-sn-glycero-3-phosphate + phosphate [RHEA:34075]
Member: phosphate acyltransferase (EC 2.3.1.274). Genes: plsX (MPTP_0257, F3Y8C7)
  a fatty acyl-[ACP] + phosphate = an acyl phosphate + holo-[ACP] [RHEA:42292]
